Cellular respiration > oxidative phosphorylation > cytochrome c oxidase complex > accessory assembly components > membrane insertase component COX18/Oxa1
Digitaria exilis, MapMan bin assignment (PLAZA 5.0)

Identifier: 2.4.5.2.6
Parent bin: Cellular respiration > oxidative phosphorylation > cytochrome c oxidase complex > accessory assembly components

Genes assigned to this bin (2):
- Dexi9A01G0031120
- Dexi9B01G0029990
